Organism: Chaetorhynchus papuensis. Proteins placed by automatic annotation (unreviewed entries).

Sub-pathway: N-acetyl-alpha-D-glucosamine 1-phosphate from alpha-D-glucosamine 6-phosphate (route I)
Step 1 of 2: glucosamine-phosphate N-acetyltransferase (EC 2.3.1.4). Genes: Gnpnat1 (CHAPAP_R08643, A0A7K8J7J4)
  D-glucosamine 6-phosphate + acetyl-CoA = N-acetyl-D-glucosamine 6-phosphate + CoA + H(+) [RHEA:10292]
Step 2 of 2: phosphoacetylglucosamine mutase (EC 5.4.2.3). Genes: Pgm3 (CHAPAP_R11145, A0A7K8IHV2)
  N-acetyl-alpha-D-glucosamine 1-phosphate = N-acetyl-D-glucosamine 6-phosphate [RHEA:23804]

Sub-pathway: alpha-D-glucosamine 6-phosphate from D-fructose 6-phosphate
Step 1 of 1: glutamine--fructose-6-phosphate transaminase (isomerizing) (EC 2.6.1.16). Genes: Gfpt1 (CHAPAP_R07525, A0A7K8IVK7)
  D-fructose 6-phosphate + L-glutamine = D-glucosamine 6-phosphate + L-glutamate [RHEA:13237]

Pathway: UDP-N-acetyl-alpha-D-glucosamine biosynthesis (nucleotide-sugar biosynthesis) in Chaetorhynchus papuensis.
